5-phospho-alpha-D-ribose 1-diphosphate biosynthesis in Tessaracoccus aquimaris

Class: Metabolic intermediate biosynthesis. Proteins placed by automatic annotation (unreviewed entries).

Sub-pathway: 5-phospho-alpha-D-ribose 1-diphosphate from D-ribose 5-phosphate (route I)
Step 1 of 1: ribose-phosphate diphosphokinase (EC 2.7.6.1). Genes: prs (BW730_11290, A0A1Q2CPI9)
  D-ribose 5-phosphate + ATP = 5-phospho-alpha-D-ribose 1-diphosphate + AMP + H(+) [RHEA:15609]
